MapMan bin: Cell wall organisation > hemicellulose > xylan > biosynthesis
Species: Saccharum spontaneum
Database: MapMan bin assignment (PLAZA 5.0)
Identifier: 21.2.2.1
Parent bin: Cell wall organisation > hemicellulose > xylan
Child terms with annotated genes: Cell wall organisation > hemicellulose > xylan > biosynthesis > galacturonosyltransferase (15); Cell wall organisation > hemicellulose > xylan > biosynthesis > glucuronosyltransferase activities (17); Cell wall organisation > hemicellulose > xylan > biosynthesis > xylosyltransferase activities (60); Cell wall organisation > hemicellulose > xylan > biosynthesis > xylan alpha-1,3-arabinosyltransferase (2)

Cell wall organisation > hemicellulose > xylan > biosynthesis > galacturonosyltransferase (15):
- Sspon.02G0002050-2B
- Sspon.01G0056230-1C
- Sspon.04G0003880-3C
- Sspon.04G0003880-4D
- Sspon.02G0002050-1A
- Sspon.02G0002050-3C
- Sspon.04G0003880-1A
- Sspon.01G0056230-2D
- Sspon.01G0010260-3D
- Sspon.05G0006560-2D
- Sspon.04G0003880-1P
- Sspon.04G0003880-2B
- Sspon.01G0052780-1C
- Sspon.01G0052780-2D
- Sspon.04G0003870-4D

Cell wall organisation > hemicellulose > xylan > biosynthesis > glucuronosyltransferase activities (17):
- Sspon.01G0004670-3D
- Sspon.01G0004670-1A
- Sspon.03G0005050-2P
- Sspon.01G0050400-1C
- Sspon.03G0005050-4D
- Sspon.03G0005050-2B
- Sspon.03G0029570-1B
- Sspon.03G0029570-2C
- Sspon.03G0005050-3C
- Sspon.03G0005050-3P
- Sspon.04G0025400-1P
- Sspon.04G0025400-1B
- Sspon.01G0004670-2C
- Sspon.04G0025400-2C
- Sspon.03G0005050-1P
- Sspon.03G0005050-1A
- Sspon.01G0050400-1P

Cell wall organisation > hemicellulose > xylan > biosynthesis > xylosyltransferase activities (60):
- Sspon.05G0015340-3C
- Sspon.04G0011380-2C
- Sspon.03G0016740-3C
- Sspon.05G0015340-2B
- Sspon.01G0037780-1P
- Sspon.08G0003210-2B
- Sspon.01G0037780-1B
- Sspon.05G0022170-2C
- Sspon.03G0000010-1A
- Sspon.07G0021760-1B
- Sspon.03G0016740-2B
- Sspon.04G0020600-2B
- Sspon.04G0020600-3C
- Sspon.08G0003210-3C
- Sspon.07G0002830-2B
- Sspon.05G0022170-3D
- Sspon.07G0002830-3C
- Sspon.03G0039150-2D
- Sspon.03G0019020-3D
- Sspon.05G0015340-4D
- Sspon.08G0021010-1B
- Sspon.07G0006370-1P
- Sspon.03G0021070-2C
- Sspon.05G0036960-1D
- Sspon.07G0002830-4D
- Sspon.07G0002370-2C
- Sspon.08G0003210-4D
- Sspon.03G0000010-2B
- Sspon.07G0035860-1P
- Sspon.08G0003210-1A
- Sspon.03G0000010-3C
- Sspon.07G0006370-3C
- Sspon.08G0003210-1P
- Sspon.03G0021070-1A
- Sspon.02G0032890-2D
- Sspon.07G0035860-1D
- Sspon.07G0006370-2B
- Sspon.07G0021760-2D
- Sspon.04G0020600-1A
- Sspon.08G0003210-3P
- Sspon.07G0002830-1P
- Sspon.02G0032890-1B
- Sspon.03G0016740-1P
- Sspon.05G0026160-3D
- Sspon.03G0031900-1B
- Sspon.07G0014480-1A
- Sspon.03G0039150-1C
- Sspon.07G0006370-1A
- Sspon.05G0026160-2C
- Sspon.05G0022170-1P
- Sspon.03G0019020-2C
- Sspon.07G0002370-1A
- Sspon.05G0022170-1B
- Sspon.03G0031900-2C
- Sspon.03G0016740-4D
- Sspon.05G0015340-1A
- Sspon.04G0011380-1A
- Sspon.07G0014480-2C
- Sspon.05G0026160-1B
- Sspon.07G0002830-1A

Cell wall organisation > hemicellulose > xylan > biosynthesis > xylan alpha-1,3-arabinosyltransferase (2):
Sspon.08G0021020-1P, Sspon.08G0021020-2C
